A KEGG organism pathway
Organism: Shewanella inventionis (Prokaryotes > Bacteria > other Gammaproteobacteria > Shewanella)
The steps and any description are KEGG's general ones. This genome's genes are matched to them by orthology.

[Reaction sequence 1]
(1) L-Aspartate => 4-Phospho-L-aspartate. ATP + L-Aspartate <=> ADP + 4-Phospho-L-aspartate (R00480, EC 2.7.2.4). Catalysed by aspartate kinase: lysC (K8B83_20590); bifunctional aspartokinase / homoserine dehydrogenase 1: thrA (K8B83_18055); bifunctional aspartokinase / homoserine dehydrogenase 2: K8B83_05055.
(2) 4-Phospho-L-aspartate => L-Aspartate 4-semialdehyde. L-Aspartate 4-semialdehyde + Orthophosphate + NADP+ <=> 4-Phospho-L-aspartate + NADPH + H+ (R02291, EC 1.2.1.11). Catalysed by aspartate-semialdehyde dehydrogenase: K8B83_10160.
(3) L-Aspartate 4-semialdehyde => (2S,4S)-4-Hydroxy-2,3,4,5-tetrahydrodipicolinate. L-Aspartate 4-semialdehyde + Pyruvate <=> (2S,4S)-4-Hydroxy-2,3,4,5-tetrahydrodipicolinate + H2O (R10147, EC 4.3.3.7). Catalysed by 4-hydroxy-tetrahydrodipicolinate synthase: dapA (K8B83_11780).
(4) (2S,4S)-4-Hydroxy-2,3,4,5-tetrahydrodipicolinate => 2,3,4,5-Tetrahydrodipicolinate. 2,3,4,5-Tetrahydrodipicolinate + NAD+ + H2O <=> (2S,4S)-4-Hydroxy-2,3,4,5-tetrahydrodipicolinate + NADH + H+ (R04198, EC 1.17.1.8). Catalysed by 4-hydroxy-tetrahydrodipicolinate reductase: dapB (K8B83_07495). Alternatively: 2,3,4,5-Tetrahydrodipicolinate + NADP+ + H2O <=> (2S,4S)-4-Hydroxy-2,3,4,5-tetrahydrodipicolinate + NADPH + H+ (R04199, EC 1.17.1.8). Catalysed by 4-hydroxy-tetrahydrodipicolinate reductase: dapB.
(5) 2,3,4,5-Tetrahydrodipicolinate => N-Succinyl-2-L-amino-6-oxoheptanedioate. Succinyl-CoA + 2,3,4,5-Tetrahydrodipicolinate + H2O <=> CoA + N-Succinyl-2-L-amino-6-oxoheptanedioate (R04365, EC 2.3.1.117). Catalysed by 2,3,4,5-tetrahydropyridine-2,6-dicarboxylate N-succinyltransferase: dapD (K8B83_09530).
(6) N-Succinyl-2-L-amino-6-oxoheptanedioate <=> N-Succinyl-LL-2,6-diaminoheptanedioate. N-Succinyl-LL-2,6-diaminoheptanedioate + 2-Oxoglutarate <=> N-Succinyl-2-L-amino-6-oxoheptanedioate + L-Glutamate (R04475, EC 2.6.1.17). Catalysed by acetylornithine/N-succinyldiaminopimelate aminotransferase: K8B83_05785.
(7) N-Succinyl-LL-2,6-diaminoheptanedioate => LL-2,6-Diaminoheptanedioate. N-Succinyl-LL-2,6-diaminoheptanedioate + H2O <=> Succinate + LL-2,6-Diaminoheptanedioate (R02734, EC 3.5.1.18). Catalysed by succinyl-diaminopimelate desuccinylase: dapE (K8B83_14270).
(8) LL-2,6-Diaminoheptanedioate <=> meso-2,6-Diaminoheptanedioate (R02735, EC 5.1.1.7). Catalysed by diaminopimelate epimerase: dapF (K8B83_21050).
(9) meso-2,6-Diaminoheptanedioate => L-Lysine. meso-2,6-Diaminoheptanedioate <=> L-Lysine + CO2 (R00451, EC 4.1.1.20). Catalysed by diaminopimelate decarboxylase: lysA (K8B83_21055).

[Further reactions]
* meso-2,6-Diaminoheptanedioate => UDP-N-acetylmuramoyl-L-alanyl-gamma-D-glutamyl-meso-2,6-diaminopimelate. ATP + UDP-N-acetylmuramoyl-L-alanyl-D-glutamate + meso-2,6-Diaminoheptanedioate <=> ADP + Orthophosphate + UDP-N-acetylmuramoyl-L-alanyl-gamma-D-glutamyl-meso-2,6-diaminopimelate (R02788, EC 6.3.2.13). Catalysed by UDP-N-acetylmuramoyl-L-alanyl-D-glutamate--2,6-diaminopimelate ligase: murE (K8B83_03850).
* UDP-N-acetylmuramoyl-L-alanyl-gamma-D-glutamyl-meso-2,6-diaminopimelate => UDP-N-acetylmuramoyl-L-alanyl-D-glutamyl-6-carboxy-L-lysyl-D-alanyl-D-alanine. ATP + UDP-N-acetylmuramoyl-L-alanyl-gamma-D-glutamyl-meso-2,6-diaminopimelate + D-Alanyl-D-alanine <=> ADP + Orthophosphate + UDP-N-acetylmuramoyl-L-alanyl-D-glutamyl-6-carboxy-L-lysyl-D-alanyl-D-alanine (R04617, EC 6.3.2.10). Catalysed by UDP-N-acetylmuramoyl-tripeptide--D-alanyl-D-alanine ligase: murF (K8B83_03855).
* L-Homoserine <=> L-Aspartate 4-semialdehyde. L-Homoserine + NAD+ <=> L-Aspartate 4-semialdehyde + NADH + H+ (R01773, EC 1.1.1.3). Catalysed by bifunctional aspartokinase / homoserine dehydrogenase 1: thrA; bifunctional aspartokinase / homoserine dehydrogenase 2: K8B83_05055.
* L-Homoserine <=> L-Aspartate 4-semialdehyde. L-Homoserine + NADP+ <=> L-Aspartate 4-semialdehyde + NADPH + H+ (R01775, EC 1.1.1.3). Catalysed by bifunctional aspartokinase / homoserine dehydrogenase 1: thrA; bifunctional aspartokinase / homoserine dehydrogenase 2: K8B83_05055.

Name of this pathway: Lysine biosynthesis - Shewanella inventionis
KEGG pathway sinv00300
Class: Metabolism > Amino acid metabolism

[Modules complete in this genome]
* Lysine biosynthesis, succinyl-DAP pathway, aspartate => lysine (M00016)
